Tetrahydrofolate biosynthesis in Jiangella ureilytica

Class: Cofactor biosynthesis. Proteins placed by automatic annotation (unreviewed entries).

Sub-pathway: 2-amino-4-hydroxy-6-hydroxymethyl-7,8-dihydropteridine diphosphate from 7,8-dihydroneopterin triphosphate
Step 3 of 4: dihydroneopterin aldolase (EC 4.1.2.25). Genes: folB (E1212_08875, A0A4R4RR54)
  7,8-dihydroneopterin = 6-hydroxymethyl-7,8-dihydropterin + glycolaldehyde [RHEA:10540]
Step 4 of 4: 2-amino-4-hydroxy-6-hydroxymethyldihydropteridine diphosphokinase (EC 2.7.6.3). Genes: folK (E1212_08880, A0A4R4RUD0)
  6-hydroxymethyl-7,8-dihydropterin + ATP = (7,8-dihydropterin-6-yl)methyl diphosphate + AMP + H(+) [RHEA:11412]

Sub-pathway: 7,8-dihydrofolate from 2-amino-4-hydroxy-6-hydroxymethyl-7,8-dihydropteridine diphosphate and 4-aminobenzoate
Step 1 of 2: dihydropteroate synthase (EC 2.5.1.15). Genes: folP (E1212_08870, A0A4R4RRF5)
  (7,8-dihydropterin-6-yl)methyl diphosphate + 4-aminobenzoate = 7,8-dihydropteroate + diphosphate [RHEA:19949]
